Teichoic acid biosynthesis - Nostoc edaphicum
KEGG pathway ned00552
Organism: Nostoc edaphicum (Prokaryotes > Bacteria > Cyanobacteriota > Nostoc)
The steps and any description are KEGG's general ones. This genome's genes are matched to them by orthology.
Class: Metabolism > Glycan biosynthesis and metabolism

Teichoic acids (TAs) are a class of cell surface glycopolymers found in the cell wall of Gram-positive bacteria. They are anionic polymers consisting of glycerol phosphate (GroP) or ribitol phosphate (RboP) repeat units linked by phosphodiester bonds. There are two types of teichoic acids: wall teichoic acid (WTA), which is attached to peptidoglycan by a disaccharide linkage unit, and lipoteichoic acid (LTA), which is attached to the plasma membrane by the Glc-DAG anchor. The repat units of both WTA and LTA may further be modified by glycosyl residues and/or D-alanine esters, generating structural variations.

Reactions
* di-trans,poly-cis-Undecaprenyl diphosphate => di-trans,poly-cis-Undecaprenyl phosphate. di-trans,poly-cis-Undecaprenyl diphosphate + H2O <=> di-trans,poly-cis-Undecaprenyl phosphate + Orthophosphate (R05627, EC 3.6.1.27). Catalysed by undecaprenyl-diphosphatase: HUN01_25090.
* UDP-N-acetyl-D-glucosamine + di-trans,poly-cis-Undecaprenyl phosphate => N-Acetyl-alpha-D-glucosaminyl-diphospho-ditrans,octacis-undecaprenol. UDP-N-acetyl-D-glucosamine + di-trans,poly-cis-Undecaprenyl phosphate <=> N-Acetyl-alpha-D-glucosaminyl-diphospho-ditrans,octacis-undecaprenol + UMP (R12859, EC 2.7.8.33). Catalysed by UDP-GlcNAc:undecaprenyl-phosphate/decaprenyl-phosphate GlcNAc-1-phosphate transferase: HUN01_13070.
* N-Acetyl-alpha-D-glucosaminyl-diphospho-ditrans,octacis-undecaprenol + UDP-N-acetyl-D-mannosamine => N-Acetyl-beta-D-mannosaminyl-(1->4)-N-acetyl-alpha-D-glucosaminyl-diphospho-ditrans,octacis-undecaprenol. UDP-N-acetyl-D-mannosamine + N-Acetyl-alpha-D-glucosaminyl-diphospho-ditrans,octacis-undecaprenol <=> N-Acetyl-beta-D-mannosaminyl-(1->4)-N-acetyl-alpha-D-glucosaminyl-diphospho-ditrans,octacis-undecaprenol + UDP (R06129, EC 2.4.1.187). Catalysed by N-acetylglucosaminyldiphosphoundecaprenol N-acetyl-beta-D-mannosaminyltransferase: HUN01_19530, HUN01_27605.

Other genes on the map
* HUN01_12895: LCP family protein [K01005; EC 2.7.8.-]
* HUN01_17275: LCP family protein [K01005; EC 2.7.8.-]
* HUN01_04670: WecB/TagA/CpsF family glycosyltransferase
* HUN01_27965: WecB/TagA/CpsF family glycosyltransferase
